Organism: Facklamia hominis CCUG 36813. Proteins placed by automatic annotation (unreviewed entries).

Sub-pathway: AMP from ADP
Step 1 of 1: adenylate kinase (EC 2.7.4.3). Genes: adk (HMPREF9706_01203, K1LY89)
  AMP + ATP = 2 ADP [RHEA:12973]

Sub-pathway: AMP from adenine
Step 1 of 1: adenine phosphoribosyltransferase (EC 2.4.2.7). Genes: apt (HMPREF9706_00450, K1LWE5)
  AMP + diphosphate = 5-phospho-alpha-D-ribose 1-diphosphate + adenine [RHEA:16609]

Pathway: AMP biosynthesis via salvage pathway (purine metabolism) in Facklamia hominis CCUG 36813.
